Tetrahydrofolate interconversion in Halopseudomonas oceani

Class: One-carbon metabolism. Proteins placed by automatic annotation (unreviewed entries).

Member: glycine hydroxymethyltransferase (EC 2.1.2.1). Genes: glyA (C1949_04995, A0A2P4EY21), glyA (C1949_03215, A0A2P4EZ21)
  (6R)-5,10-methylene-5,6,7,8-tetrahydrofolate + glycine + H2O = (6S)-5,6,7,8-tetrahydrofolate + L-serine [RHEA:15481]
Member: methylenetetrahydrofolate reductase (NADH) (EC 1.5.1.54); methylenetetrahydrofolate reductase [NAD(P)H] (EC 1.5.1.20). Genes: metF (C1949_12085, A0A2P4ETP6)
  (6S)-5-methyl-5,6,7,8-tetrahydrofolate + NAD(+) = (6R)-5,10-methylene-5,6,7,8-tetrahydrofolate + NADH + H(+) [RHEA:19821]
Member: methylenetetrahydrofolate dehydrogenase (NADP(+)) (EC 1.5.1.5); methenyltetrahydrofolate cyclohydrolase (EC 3.5.4.9). Genes: folD (C1949_11485, A0A2P4EU75)
  (6R)-5,10-methylene-5,6,7,8-tetrahydrofolate + NADP(+) = (6R)-5,10-methenyltetrahydrofolate + NADPH [RHEA:22812]
  (6R)-5,10-methenyltetrahydrofolate + H2O = (6R)-10-formyltetrahydrofolate + H(+) [RHEA:23700]
